Organism: Salmonella enterica subsp. arizonae serovar 62:z4,z23:-. Proteins placed by automatic annotation (unreviewed entries).

Sub-pathway: L-lactaldehyde and glycerone phosphate from L-fucose
Step 2 of 3: L-fuculokinase (EC 2.7.1.51). Genes: fucK (SARI_04685, A9MSA5)
  L-fuculose + ATP = L-fuculose 1-phosphate + ADP + H(+) [RHEA:12376]
Step 3 of 3: L-fuculose-phosphate aldolase (EC 4.1.2.17). Genes: fucA (SARI_04688, A9MSA8)
  L-fuculose 1-phosphate = (S)-lactaldehyde + dihydroxyacetone phosphate [RHEA:12933]

Pathway: L-fucose degradation (carbohydrate degradation) in Salmonella enterica subsp. arizonae serovar 62:z4,z23:-.
